AGORA2 Lactobacillus taiwanensis DSM 21401, a genome-scale metabolic model of Lactobacillus taiwanensis DSM 21401: subsystems with one or two reactions
Reactions are grouped by the subsystem they have in other AGORA2 strains.

Benzoate degradation
1. 4-oxalocrotonate tautomerase, EC 5.3.2.6
   2-Hydroxymuconate <=> 4-Oxalocrotonate  (cytoplasm)
   Genes: FD18_RS05095

Pentose and glucuronate interconversions
1. L-arabinitol:NADP oxidoreductase, EC 1.1.1.21
   L-arabinitol + NADP+ <=> L-arabinose + H+ + NADPH  (cytoplasm)
   Genes: FD18_RS01490 or FD18_RS07125 or FD18_RS04045

Tryptophan metabolism
1. Acetyl Coenzyme A C-Acetyltransferase, EC 2.3.1.9
   2 Acetyl-CoA <=> Acetoacetyl-CoA + CoA  (cytoplasm)
   Genes: FD18_RS03835 or FD18_RS03835

Butanoate metabolism
1. acetolactate decarboxylase, EC 4.1.1.5
   (S)-2-Acetolactate + H+ => (R)-Acetoin + CO2  (cytoplasm)
   Genes: FD18_RS07325
2. succinate-semialdehyde dehydrogenase (NAD), reversible, EC 1.2.1.16, 1.2.1.24
   H2O + NAD+ + Succinic semialdehyde <=> 2 H+ + NADH + Succinate  (cytoplasm)
   Genes: FD18_RS01585

Purine catabolism
1. adenosine hydrolase, EC 3.2.2.8
   Adenosine + H2O => Adenine + D-ribose  (cytoplasm)
   Genes: FD18_RS05340 or FD18_RS07670
2. xanthine phosphoribosyltransferase, EC 2.4.2.22, 2.4.2.8
   5-Phospho-alpha-D-ribose 1-diphosphate + Xanthine => Diphosphate + Xanthosine 5-phosphate  (cytoplasm)
   Genes: FD18_RS05305 or FD18_RS04415 or FD18_RS00555

Purine synthesis
1. adenylsuccinate lyase, EC 4.3.2.2
   N6-(1,2-Dicarboxyethyl)-AMP <=> AMP + Fumarate  (cytoplasm)
   Genes: FD18_RS02060
2. adenylosuccinate lyase, EC 4.3.2.2
   (S)-2-[5-Amino-1-(5-phospho-D-ribosyl)imidazole-4-carboxamido]succinate <=> 5-Amino-1-(5-Phospho-D-ribosyl)imidazole-4-carboxamide + Fumarate  (cytoplasm)
   Genes: FD18_RS02060

Glutathione metabolism
1. Alanyl Aminopeptidase (Cys-Gly), EC 3.4.11.1, 3.4.11.2, 3.4.11.23, 3.4.13.-, 3.4.13.18
   L-cysteinylglycine + H2O => L-cysteine + Glycine  (cytoplasm)
   Genes: FD18_RS05255 or FD18_RS05060
2. Gamma-glutamyltransferase, EC 2.3.2.2
   L-cysteinylglycine + L-glutamate => Reduced glutathione + H2O  (cytoplasm)

Phenylalanine metabolism
1. 3-dehydroquinate dehydratase, irreversible, EC 4.2.1.10
   3-Dehydroquinate => 3-Dehydroshikimate + H2O  (cytoplasm)
   Genes: FD18_RS03670

Nucleotide sugar metabolism
1. Glucose-1-Phosphate Thymidylyltransferase, EC 2.7.7.24
   dTTP + D-Glucose 1-phosphate + H+ => dTDP-glucose(2-) + Diphosphate  (cytoplasm)
   Genes: FD18_RS07755
2. DTDPglucose 4, 6-Dehydratase, EC 4.2.1.46
   dTDP-glucose(2-) => dTDP-4-dehydro-6-deoxy-alpha-D-glucose(2-) + H2O  (cytoplasm)
   Genes: FD18_RS07760

Urea cycle
1. L-Glutamate 5-Semialdehyde Dehydratase (Spontaneous)
   L-Glutamate 5-semialdehyde => 1-Pyrroline-5-carboxylate + H2O + H+  (cytoplasm)
2. Ornithine Decarboxylase, EC 4.1.1.17
   H+ + Ornithine => CO2 + Putrescine  (cytoplasm)
   Genes: FD18_RS03090

tRNA Charging
1. Glutamyl-tRNA synthetase, EC 6.1.1.17
   ATP + L-glutamate + tRNA (Glu) => AMP + L-Glutamyl-tRNA(Glu) + Diphosphate  (cytoplasm)
   Genes: FD18_RS01815

Oxidative phosphorylation
1. Inorganic Diphosphatase, EC 3.6.1.1
   H2O + Diphosphate => H+ + 2 phosphate  (cytoplasm)
   Genes: FD18_RS06930

Propanoate metabolism
1. Phosphate acetyltransferase, EC 2.3.1.8
   phosphate + Propanoyl-CoA => CoA + Propanoyl phosphate  (cytoplasm)
   Genes: FD18_RS08840
2. Propionate kinase, EC 2.7.2.1
   ADP + Propanoyl phosphate <=> ATP + Propionate  (cytoplasm)
   Genes: FD18_RS08700

Plant polysaccharide degradation
1. raffinose hydrolyzing enzyme, EC 3.2.1.26
   H2O + Raffinose => D-Fructose + Melibiose  (cytoplasm)
   Genes: FD18_RS03720
2. sucrose hydrolyzing enzyme, EC 3.2.1.26
   H2O + Sucrose => D-Fructose + D-glucose  (cytoplasm)
   Genes: FD18_RS00675

Lipopolysaccharide biosynthesis
1. dTDP-4-dehydrorhamnose reductase, reversible, EC 1.1.1.133
   dTDP-4-dehydro-6-deoxy-L-mannose(2-) + H+ + NADPH <=> dTDP-L-rhamnose + NADP+  (cytoplasm)
   Genes: FD18_RS07745

ROS detoxification
1. hydrogen peroxide reductase (thioredoxin), EC 1.11.1.7
   Hydrogen peroxide + Reduced thioredoxin => 2 H2O + Oxidized thioredoxin  (cytoplasm)
   Genes: FD18_RS02265

Others
1. Peptide-methionine thioredoxin-disulfide S-oxidoreductase
   H2O + Peptide-L-methionine + Oxidized thioredoxin <=> Peptide-L-methionine (R)-S-oxide + Reduced thioredoxin  (cytoplasm)
   Genes: FD18_RS06270

Sulfur metabolism
1. Thioredoxin reductase (EC 1.8.1.9)
   H+ + NADPH + Oxidized thioredoxin <=> NADP+ + Reduced thioredoxin  (cytoplasm)
   Genes: FD18_RS02370 or FD18_RS09000

Tyrosine metabolism
1. Tyrosine Transaminase, EC 2.6.1.1, 2.6.1.5, 2.6.1.57, 2.6.1.9
   2-Oxoglutarate + L-tyrosine <=> 3-(4-hydroxyphenyl)pyruvate + L-glutamate  (cytoplasm)
   Genes: FD18_RS08445

Bile acid synthesis
1. Xanthosine-5-Phosphate:Ammonia Ligase (AMP-Forming), EC 6.3.4.1
   ATP + Ammonium + Xanthosine 5-phosphate => AMP + GMP + 2 H+ + Diphosphate  (cytoplasm)

Unassigned
1. ATP:(R)-Glycerate 3-Phosphotransferase Ec:2.7.1.31
   ATP + D-glycerate => 3-Phospho-D-glycerate + ADP + H+  (cytoplasm)
   Genes: FD18_RS06555